Organism: Vibrio agarilyticus. Proteins placed by automatic annotation (unreviewed entries).

Member: glucose-6-phosphate isomerase (EC 5.3.1.9). Genes: pgi (HGP28_11245, A0A7X8TR54)
  alpha-D-glucose 6-phosphate = beta-D-fructose 6-phosphate [RHEA:11816]
Member: triose-phosphate isomerase (EC 5.3.1.1). Genes: tpiA (HGP28_11480, A0A7X8TSK5)
  D-glyceraldehyde 3-phosphate = dihydroxyacetone phosphate [RHEA:18585]
Member: phosphoenolpyruvate carboxykinase (ATP) (EC 4.1.1.49). Genes: pckA (HGP28_16460, A0A7X8TTE3)
  oxaloacetate + ATP = phosphoenolpyruvate + ADP + CO2 [RHEA:18617]

Pathway: gluconeogenesis (carbohydrate biosynthesis) in Vibrio agarilyticus.
